One subsystem of EMBL GEMs Desulfosarcina cetonica JCM 12296, a genome-scale metabolic model of Desulfosarcina cetonica JCM 12296: 4 reactions and 4 genes.
The model file names no subsystems; reactions are grouped by the subsystem or pathway that their identifiers have in BiGG, VMH, KEGG or MetaCyc, so a group may be only a fragment of its pathway.

1. Adenylate kinase (Inorganic triphosphate), EC 2.7.4.3
   AMP + Inorganic triphosphate <-> ADP + Diphosphate  (cytosol)
   Genes: WP_054691101.1

2. CMP deaminase, EC 3.5.4.12
   CMP + H+ + H2O -> Ammonium + UMP  (cytosol)
   Genes: WP_054692844.1

3. CTP synthase  NH3, EC 6.3.4.2
   ATP + Ammonium + UTP -> ADP + CTP + 2 H+ + Phosphate  (cytosol)
   Genes: WP_054695705.1

4. 5-Methylcytosine aminohydrolase, EC 3.5.4.1
   H+ + H2O + 5-Methylcytosine <-> Ammonium + Thymine  (cytosol)
   Genes: WP_054695275.1

Genes: WP_054691101.1, WP_054692844.1, WP_054695705.1, WP_054695275.1

Subsystem: Nucleotide Metabolism